UMP biosynthesis via salvage pathway in Marinobacter persicus

Class: Pyrimidine metabolism. Proteins placed by automatic annotation (unreviewed entries).

Sub-pathway: UMP from uracil
Step 1 of 1: uracil phosphoribosyltransferase (EC 2.4.2.9). Genes: upp (SAMN05216429_103171, A0A1I3S1L5)
  UMP + diphosphate = 5-phospho-alpha-D-ribose 1-diphosphate + uracil [RHEA:13017]
